Organism: Brassica rapa
Source: MapMan bin assignment (PLAZA 5.0)

Genes assigned to this bin (1):
- BraA01t01963Z

MapMan bin: Protein modification > phosphorylation > protein kinase (CDC7)
Identifier: 18.4.10
Parent bin: Protein modification > phosphorylation
